UDP-alpha-D-xylose biosynthesis in Pedococcus badiiscoriae

Class: Nucleotide-sugar biosynthesis. Proteins placed by automatic annotation (unreviewed entries).

Other members. Genes: BJ986_001852 (A0A852WMA0)
